AMP biosynthesis via salvage pathway in Dietzia lutea

Class: Purine metabolism. Proteins placed by automatic annotation (unreviewed entries).

Sub-pathway: AMP from ADP
Step 1 of 1: adenylate kinase (EC 2.7.4.3). Genes: adk (A6035_11360, A0A2S1R8P0)
  AMP + ATP = 2 ADP [RHEA:12973]

Sub-pathway: AMP from adenine
Step 1 of 1: adenine phosphoribosyltransferase (EC 2.4.2.7). Genes: apt (A6035_08340, A0A2S1R7D8)
  AMP + diphosphate = 5-phospho-alpha-D-ribose 1-diphosphate + adenine [RHEA:16609]
